Photosynthesis > photophosphorylation > photosystem II > LHC-II complex > component LHCq
Ananas comosus, MapMan bin assignment (PLAZA 5.0)

Identifier: 1.1.1.1.5
Parent bin: Photosynthesis > photophosphorylation > photosystem II > LHC-II complex

Genes assigned to this bin (1):
- LOC109720143 (chlorophyll a-b binding protein of LHCII type 1)
